Glycolysis in Bifidobacterium biavatii DSM 23969

Class: Carbohydrate degradation. Proteins placed by automatic annotation (unreviewed entries).

Sub-pathway: D-glyceraldehyde 3-phosphate and glycerone phosphate from D-glucose
Step 2 of 4: glucose-6-phosphate isomerase (EC 5.3.1.9). Genes: pgi (BBIA_1221, A0A086ZT37)
  alpha-D-glucose 6-phosphate = beta-D-fructose 6-phosphate [RHEA:11816]
Step 4 of 4: fructose-bisphosphate aldolase (EC 4.1.2.13). Genes: BBIA_1596 (A0A086ZWA2)
  beta-D-fructose 1,6-bisphosphate = D-glyceraldehyde 3-phosphate + dihydroxyacetone phosphate [RHEA:14729]

Sub-pathway: D-glyceraldehyde 3-phosphate from glycerone phosphate
Step 1 of 1: triose-phosphate isomerase (EC 5.3.1.1). Genes: tpiA (BBIA_0688, A0A086ZZ22)
  D-glyceraldehyde 3-phosphate = dihydroxyacetone phosphate [RHEA:18585]

Sub-pathway: pyruvate from D-glyceraldehyde 3-phosphate
Step 2 of 5: phosphoglycerate kinase (EC 2.7.2.3). Genes: pgk (BBIA_0689, A0A086ZZ23)
  (2R)-3-phosphoglycerate + ATP = (2R)-3-phospho-glyceroyl phosphate + ADP [RHEA:14801]
Step 3 of 5: phosphoglycerate mutase (2,3-diphosphoglycerate-dependent) (EC 5.4.2.11); phosphoglycerate mutase (2,3-diphosphoglycerate-independent) (EC 5.4.2.12). Genes: gpmA (BBIA_0839, A0A086ZXM4)
  (2R)-2-phosphoglycerate = (2R)-3-phosphoglycerate [RHEA:15901]
Step 4 of 5: phosphopyruvate hydratase (EC 4.2.1.11). Genes: eno (BBIA_2197, A0A086ZL69)
  (2R)-2-phosphoglycerate = phosphoenolpyruvate + H2O [RHEA:10164]
Step 5 of 5: pyruvate kinase (EC 2.7.1.40). Genes: BBIA_1664 (A0A086ZUI2)
  pyruvate + ATP = phosphoenolpyruvate + ADP + H(+) [RHEA:18157]
